Path2Models BMID000000140829: Vitamin B6 metabolism
Organism: Borrelia garinii (strain PBi)
9 reactions and 4 genes.
The model assigns no subsystems; reactions are grouped by the KEGG pathway of their KEGG reaction, so a group may be only a fragment of its pathway. Arrows are two-way because the pipeline did not curate directions.

1. ATP:pyridoxal 5'-phosphotransferase (MNXR4534_i), EC 2.7.1.35
   H(+) + pyridoxamine 5'-phosphate(1-) + ADP ⇌ ATP + pyridoxaminium(1+)  (intracellular)
   Genes: BG_RS03855 [BG0791]

2. pyridoxamine-5'-phosphate phosphohydrolase (MNXR3064_i), EC 3.1.3.74
   H2O + pyridoxamine 5'-phosphate(1-) ⇌ pyridoxaminium(1+) + phosphate  (intracellular)
   Genes: BG_RS03855 [BG0791]

3. ATP:pyridoxine 5'-phosphotransferase (MNXR4539_i), EC 2.7.1.-, 2.7.1.35
   H(+) + pyridoxine 5'-phosphate(2-) + ADP ⇌ ATP + pyridoxine  (intracellular)
   Genes: BG_RS03855 [BG0791] or MetaCyc_BG0791_MONOMER

4. pyridoxine-5'-phosphate phosphohydrolase (MNXR4141_i), EC 3.1.3.74
   H2O + pyridoxine 5'-phosphate(2-) ⇌ pyridoxine + phosphate  (intracellular)
   Genes: BG_RS03855 [BG0791]

5. Pyridoxamine-5'-phosphate:oxygen oxidoreductase (deaminating) (MNXR4532_i), EC 1.4.3.5
   H2O + pyridoxamine 5'-phosphate(1-) + dioxygen ⇌ NH4(+) + pyridoxal 5'-phosphate + hydrogen peroxide  (intracellular)

6. ATP:pyridoxal 5'-phosphotransferase (MNXR4538_i), EC 2.7.1.35
   H(+) + pyridoxal 5'-phosphate + ADP ⇌ ATP + pyridoxal  (intracellular)
   Genes: BG_RS03855 [BG0791] or MetaCyc_BG0791_MONOMER

7. pyridoxal-5'-phosphate phosphohydrolase (MNXR4543_i), EC 3.1.3.74
   pyridoxal + phosphate ⇌ pyridoxal 5'-phosphate + H2O  (intracellular)
   Genes: BG_RS03855 [BG0791]

8. Pyridoxine 5-phosphate:oxygen oxidoreductase (MNXR4138_i), EC 1.4.3.5
   dioxygen + pyridoxine 5'-phosphate(2-) ⇌ pyridoxal 5'-phosphate + hydrogen peroxide  (intracellular)

9. Pyridoxamine-5'-phosphate:2-oxoglutarate aminotransferase (MNXR630_i), EC 2.6.1.54, 4.1.3.38
   pyruvate + pyridoxamine 5'-phosphate(1-) ⇌ D-alanine zwitterion + pyridoxal 5'-phosphate  (intracellular)
   Genes: MetaCyc_BG0158_MONOMER or MetaCyc_BG0614_MONOMER